A KEGG organism pathway
Organism: Equus asinus (ass) (Eukaryotes > Animals > Mammals > Perissodactyla)
The steps and any description are KEGG's general ones. This genome's genes are matched to them by orthology.

## Genes
DNTT (106842101): DNA nucleotidylexotransferase isoform X2 [K00977; EC 2.7.7.31]
CD38 (106827091): ADP-ribosyl cyclase/cyclic ADP-ribose hydrolase 1 [K01242; EC 3.2.2.6, 2.4.99.20]
MME (106836570): neprilysin isoform X1 [K01389; EC 3.4.24.11]
TNF (106825034): tumor necrosis factor isoform X1 [K03156]
CD55 (106835775): complement decay-accelerating factor isoform X10 [K04006]
CD59 (106830096): CD59 glycoprotein [K04008]
106842726: complement receptor type 2-like isoform X1 [K04012]
IL1A (106838556): interleukin-1 alpha [K04383]
IL1R1 (106839400): interleukin-1 receptor type 1 isoform X2 [K04386]
IL1R2 (106839396): interleukin-1 receptor type 2 isoform X1 [K04387]
CD14 (106823774): monocyte differentiation antigen CD14 [K04391]
LOC106838557 (106838557): interleukin 1 beta [K04519]
LOC123286234 (123286234): interleukin 1 beta [K04519]
LOC123286693 (123286693): interleukin 1 beta [K04519]
IL6R (106828529): interleukin-6 receptor subunit alpha isoform X1 [K05055]
GALT (106841405): interleukin 11 receptor alpha [K05056]
CSF3R (106830549): LOW QUALITY PROTEIN: granulocyte colony-stimulating factor receptor [K05061]
IL3RA (106842472): interleukin-3 receptor subunit alpha isoform X1 [K05066]
CSF2RA (106842481): granulocyte-macrophage colony-stimulating factor receptor subunit alpha [K05066]
IL5RA (106848474): interleukin-5 receptor subunit alpha isoform X1 [K05067]
IL2RA (106833795): interleukin-2 receptor subunit alpha isoform X1 [K05068]
IL4R (106829083): interleukin-4 receptor subunit alpha isoform X1 [K05071]
IL7R (106824753): interleukin-7 receptor subunit alpha [K05072]
IL9R (106836147): LOW QUALITY PROTEIN: interleukin-9 receptor-like [K05073]
EPOR (106846605): erythropoietin receptor isoform X1 [K05079]
CSF1R (106838490): macrophage colony-stimulating factor 1 receptor isoform X2 [K05090; EC 2.7.10.1]
KIT (106839052): mast/stem cell growth factor receptor Kit isoform X1 [K05091; EC 2.7.10.1]
FLT3 (106832906): LOW QUALITY PROTEIN: receptor-type tyrosine-protein kinase FLT3 [K05092; EC 2.7.10.1]
IL6 (106824372): interleukin-6 [K05405]
IL11 (106840937): interleukin 11 [K05417]
CSF3 (106826390): granulocyte colony-stimulating factor [K05423]
CSF2 (106841026): granulocyte-macrophage colony-stimulating factor [K05427]
IL5 (106841017): interleukin-5 [K05428]
IL4 (106841015): interleukin-4 isoform X2 [K05430]
IL7 (106839170): interleukin-7 isoform X3 [K05431]
EPO (106839355): erythropoietin [K05437]
CSF1 (106827389): macrophage colony-stimulating factor 1 isoform X1 [K05453]
KITLG (106836514): kit ligand isoform X1 [K05461]
CD44 (106837488): CD44 antigen isoform X2 [K06256]
CD36 (106833451): platelet glycoprotein 4 [K06259]
GP5 (106832594): platelet glycoprotein V [K06260]
GP1BA (106825743): platelet glycoprotein Ib alpha chain [K06261]
GP1BB (106822117): platelet glycoprotein Ib beta chain [K06262]
GP9 (106823827): platelet glycoprotein IX [K06263]
106828424: T-cell surface glycoprotein CD1a-like isoform X1 [K06448]
106828425: T-cell surface glycoprotein CD1a-like isoform X1 [K06448]
106828426: T-cell surface glycoprotein CD1a-like isoform X1 [K06448]
106828427: T-cell surface glycoprotein CD1a-like isoform X1 [K06448]
106828428: T-cell surface glycoprotein CD1a-like [K06448]
CD1D (106828429): antigen-presenting glycoprotein CD1d isoform X4 [K06448]
106835713: T-cell surface glycoprotein CD1a-like isoform X1 [K06448]
106835714: T-cell surface glycoprotein CD1a-like [K06448]
106835715: T-cell surface glycoprotein CD1e, membrane-associated-like isoform X2 [K06448]
106835717: T-cell surface glycoprotein CD1c-like [K06448]
106835718: T-cell surface glycoprotein CD1b-like [K06448]
106835719: LOW QUALITY PROTEIN: T-cell surface glycoprotein CD1b-like [K06448]
106835727: T-cell surface glycoprotein CD1e, membrane-associated isoform X2 [K06448]
123275593: T-cell surface glycoprotein CD1a-like isoform X1 [K06448]
CD2 (106835694): T-cell surface antigen CD2 [K06449]
CD3D (106840277): T-cell surface glycoprotein CD3 delta chain [K06450]
CD3E (106840276): T-cell surface glycoprotein CD3 epsilon chain isoform X1 [K06451]
CD3G (106840278): T-cell surface glycoprotein CD3 gamma chain [K06452]
CD4 (106847327): T-cell surface glycoprotein CD4 isoform X2 [K06454]
CD5 (106844378): T-cell surface glycoprotein CD5 [K06455]
CD7 (123275568): T-cell antigen CD7 [K06457]
CD8A (106838579): T-cell surface glycoprotein CD8 alpha chain [K06458]
CD8B (106838577): T-cell surface glycoprotein CD8 beta chain [K06459]
CD9 (106831484): CD9 antigen [K06460]
ITGAM (106831877): LOW QUALITY PROTEIN: integrin alpha-M [K06461]
CD19 (106829099): B-lymphocyte antigen CD19 [K06465]
MS4A1 (106844387): B-lymphocyte antigen CD20 isoform X1 [K06466]
CD22 (106829232): B-cell receptor CD22 isoform X1 [K06467]
LOC106822327 (106822327): myeloid cell surface antigen CD33-like isoform X2 [K06473]
LOC106822328 (106822328): myeloid cell surface antigen CD33-like [K06473]
LOC106822339 (106822339): myeloid cell surface antigen CD33-like isoform X1 [K06473]
LOC106822342 (106822342): myeloid cell surface antigen CD33-like [K06473]
LOC106822343 (106822343): myeloid cell surface antigen CD33-like isoform X3 [K06473]
CD34 (106842721): hematopoietic progenitor cell antigen CD34 isoform X1 [K06474]
CD37 (106838285): leukocyte antigen CD37 isoform X3 [K06475]
ITGA2B (106836459): integrin alpha-IIb isoform X1 [K06476]
ITGA1 (106843329): integrin alpha-1 [K06480]
ITGA2 (106843345): integrin alpha-2 [K06481]
ITGA3 (106826435): LOW QUALITY PROTEIN: integrin alpha-3 [K06482]
ITGA4 (106826601): integrin alpha-4 [K06483]
ITGA5 (106828260): integrin alpha-5 [K06484]
ITGA6 (106834716): integrin alpha-6 isoform X1 [K06485]
ITGB3 (106843793): integrin beta-3 [K06493]
FCGR1A (106848287): high affinity immunoglobulin gamma Fc receptor I isoform X2 [K06498]
TFRC (106824420): transferrin receptor protein 1 [K06503]
GYPA (106829159): glycophorin-A [K06575]
106827315: mamu class II histocompatibility antigen, DR alpha chain [K06752]
106830298: boLa class II histocompatibility antigen, DQB*0101 beta chain-like [K06752]
106830306: SLA class II histocompatibility antigen, DQ haplotype D alpha chain-like [K06752]
106830318: DLA class II histocompatibility antigen, DR-1 beta chain-like [K06752]
106833849: HLA class II histocompatibility antigen, DQ beta 2 chain-like isoform X1 [K06752]
106834610: HLA class II histocompatibility antigen, DM alpha chain isoform X1 [K06752]
106834611: HLA class II histocompatibility antigen, DM beta chain isoform X1 [K06752]
106834616: HLA class II histocompatibility antigen, DO beta chain-like isoform X1 [K06752]
106834617: DLA class II histocompatibility antigen, DR-1 beta chain [K06752]
106834618: DLA class II histocompatibility antigen, DR-1 beta chain isoform X1 [K06752]
106834623: LOW QUALITY PROTEIN: HLA class II histocompatibility antigen, DQ beta 2 chain [K06752]
106834624: HLA class II histocompatibility antigen, DQ alpha 2 chain-like isoform X4 [K06752]
106834625: HLA class II histocompatibility antigen, DQ alpha 2 chain-like [K06752]
106834638: HLA class II histocompatibility antigen, DO alpha chain [K06752]
123288219: DLA class II histocompatibility antigen, DR-1 beta chain-like [K06752]
THPO (106834515): thrombopoietin [K06854]
106827306: immunoglobulin heavy chain [K06856]
106831985: LOW QUALITY PROTEIN: aminopeptidase N [K11140; EC 3.4.11.2]
123281652: LOW QUALITY PROTEIN: aminopeptidase N-like [K11140; EC 3.4.11.2]

Name of this pathway: Hematopoietic cell lineage - Equus asinus (ass)
KEGG pathway eai04640
Class: Organismal Systems > Immune system
